Arginine and proline metabolism in Bifidobacterium animalis subsp animalis ATCC 27672
Subsystem of AGORA2 Bifidobacterium animalis subsp animalis ATCC 27672, a genome-scale metabolic model of Bifidobacterium animalis subsp animalis ATCC 27672, version 2.01. It holds 11 reactions and 10 genes.

- 5-Deoxyadenosine + H2O -> 5-deoxyribose + Adenine in the cytosol. 5-deoxyadenosine nuclosidase, no gene assigned.
- N(2)-acetyl-L-ornithine + 2-Oxoglutarate <-> 2-acetamido-5-oxopentanoate + L-glutamate in the cytosol. acetylornithine transaminase (EC 2.6.1.11), encoded by BAAA27672_RS03120. MetaNetX MNXR30610.
- ATP + L-glutamate -> ADP + L-Glutamate 5-phosphate in the cytosol. glutamate 5-kinase (EC 2.7.2.11), encoded by BAAA27672_RS01695. MetaNetX MNXR32778.
- L-Glutamate 5-phosphate + H+ + NADPH <-> L-Glutamate 5-semialdehyde + NADP+ + phosphate in the cytosol. Glutamate-5-semialdehyde dehydrogenase, reversible (EC 1.2.1.41), encoded by BAAA27672_RS03205. MetaNetX MNXR2454.
- N(2)-acetyl-L-ornithine + L-glutamate <-> N-acetyl-L-glutamate(2-) + Ornithine in the cytosol. ornithine transacetylase (EC 2.3.1.35), encoded by BAAA27672_RS03110. MetaNetX MNXR32051.
- N-acetyl-L-glutamate(2-) + ATP -> N-acetyl-L-gamma-glutamyl phosphate(3-) + ADP in the cytosol. acetylglutamate kinase (EC 2.7.2.8), encoded by BAAA27672_RS03115. MetaNetX MNXR382.
- 2-Oxoglutarate + erythro-4-hydroxy-L-glutamate(1-) -> 4-hydroxy-2-oxoglutarate(2-) + L-glutamate in the cytosol. L-Erythro-4-Hydroxyglutamate:2-Oxoglutarate Aminotransferase (EC 2.6.1.1), encoded by BAAA27672_RS04230 or BAAA27672_RS05840 or BAAA27672_RS01700. MetaNetX MNXR33771.
- 5-Methylthioadenosine + H2O -> 5-Methylthio-D-ribose + Adenine in the cytosol. methylthioadenosine nucleosidase (EC 3.2.2.16), encoded by BAAA27672_RS01870 and BAAA27672_RS01870. MetaNetX MNXR3638.
- NADP+ + L-proline <-> 1-Pyrroline-5-carboxylate + 2 H+ + NADPH in the cytosol. L-ProlineNADP+ 5-oxidoreductase (EC 1.5.1.2), encoded by BAAA27672_RS04720. MetaNetX MNXR7299.
- NAD+ + L-proline -> 1-Pyrroline-5-carboxylate + 2 H+ + NADH in the cytosol. L-ProlineNAD+ 5-Oxidoreductase (EC 1.5.1.2, 1.5.99.8), encoded by BAAA27672_RS04720. Rhea 14108; KEGG R01248; MetaNetX MNXR102303.
- H2O + 2 H+ + Urea -> CO2 + 2 Ammonium in the cytosol. urease (EC 3.5.1.5), no gene assigned. MetaNetX MNXR84402.